ROS detoxification in Bacteroides thetaiotaomicron 7330
Subsystem of AGORA2 Bacteroides thetaiotaomicron 7330, a genome-scale metabolic model of Bacteroides thetaiotaomicron 7330, version 2.01. It holds 3 reactions and 7 genes.

1. Superoxide Dismutase, EC 1.15.1.1
   2 proton + 2 superoxide -> Hydrogen peroxide + O2  (cytosol)
   Genes: Bacteroides_thetaiotaomicron_7330__.RAST.CDS.2317

2. hydrogen peroxide reductase (thioredoxin), EC 1.11.1.7
   Hydrogen peroxide + Reduced thioredoxin -> 2 Water + Oxidized thioredoxin  (cytosol)
   Genes: Bacteroides_thetaiotaomicron_7330__.RAST.CDS.1824 or Bacteroides_thetaiotaomicron_7330__.RAST.CDS.3237 or Bacteroides_thetaiotaomicron_7330__.RAST.CDS.1123 or Bacteroides_thetaiotaomicron_7330__.RAST.CDS.826 or Bacteroides_thetaiotaomicron_7330__.RAST.CDS.2342

3. Hydrogen-Peroxide:Hydrogen-Peroxide Oxidoreductase Ec:1.11.1.6
   2 Hydrogen peroxide -> 2 Water + O2  (cytosol)
   Genes: Bacteroides_thetaiotaomicron_7330__.RAST.CDS.1100

Genes: Bacteroides_thetaiotaomicron_7330__.RAST.CDS.2317, Bacteroides_thetaiotaomicron_7330__.RAST.CDS.1824, Bacteroides_thetaiotaomicron_7330__.RAST.CDS.3237, Bacteroides_thetaiotaomicron_7330__.RAST.CDS.1123, Bacteroides_thetaiotaomicron_7330__.RAST.CDS.826, Bacteroides_thetaiotaomicron_7330__.RAST.CDS.2342, Bacteroides_thetaiotaomicron_7330__.RAST.CDS.1100